Photobacterium_phosphoreum_S39_bc34 (TheMEMOLab/SalmonMicrobialGenomeAtlas_SMGA): Pentose and glucuronate interconversions
Organism: Photobacterium phosphoreum
6 reactions and 8 genes.

reaction | equation | compartment | EC | gene rule | PMID
arabinose-5-phosphate isomerase | D-ribulose 5-phosphate(2-) <=> D-Arabinose 5-phosphate | cytosol | 5.3.1.13 | Photobacterium_phosphoreum_S39_bc34__testmultiplegenomes.RAST.CDS.2598 or Photobacterium_phosphoreum_S39_bc34__testmultiplegenomes.RAST.CDS.2174 | -
2-dehydro-3-deoxygluconokinase | 2-Dehydro-3-deoxy-D-gluconate + ATP => 2-Dehydro-3-deoxy-D-gluconate 6-phosphate + ADP + H+ | cytosol | 2.7.1.178, 2.7.1.45 | Photobacterium_phosphoreum_S39_bc34__testmultiplegenomes.RAST.CDS.4180 or Photobacterium_phosphoreum_S39_bc34__testmultiplegenomes.RAST.CDS.2898 | -
2-deoxy-D-gluconate 3-dehydrogenase | 2-Dehydro-3-deoxy-D-gluconate + NAD+ <=> 2,5-Diketo-3-deoxy-D-gluconate + H+ + NADH | cytosol | - | Photobacterium_phosphoreum_S39_bc34__testmultiplegenomes.RAST.CDS.3090 | -
2-deoxy-D-gluconate 3-dehydrogenase | 2-Deoxy-D-gluconate + NAD+ <=> 3-Dehydro-2-deoxy-D-gluconate + H+ + NADH | cytosol | - | Photobacterium_phosphoreum_S39_bc34__testmultiplegenomes.RAST.CDS.3090 | -
ATP:D-ribulose-5-phosphate 1-phosphotransferase | ATP + D-ribulose 5-phosphate(2-) <=> ADP + H+ + D-Ribulose 1,5-bisphosphate | cytosol | - | Photobacterium_phosphoreum_S39_bc34__testmultiplegenomes.RAST.CDS.2079 | -
UDPglucoseNAD+ oxidoreductase | H2O + 2 NAD+ + UDPglucose <=> 3 H+ + 2 NADH + UDP-D-glucuronate | cytosol | - | Photobacterium_phosphoreum_S39_bc34__testmultiplegenomes.RAST.CDS.1126 or Photobacterium_phosphoreum_S39_bc34__testmultiplegenomes.RAST.CDS.2633 | -